A KEGG organism pathway
Organism: Lacibacter sediminis (Prokaryotes > Bacteria > Bacteroidota > Lacibacter)
Derived from the reference map by orthology, which does not show that the pathway is active here.

Reactions
  3-Oxo-OPC8-CoA => OPC6-CoA. OPC6-CoA + Acetyl-CoA <=> CoA + 3-Oxo-OPC8-CoA (R07891, EC 2.3.1.16). Catalysed by acetyl-CoA acyltransferase: H4075_18315.
  3-Oxo-OPC6-CoA => OPC4-CoA. OPC4-CoA + Acetyl-CoA <=> CoA + 3-Oxo-OPC6-CoA (R07895, EC 2.3.1.16). Catalysed by acetyl-CoA acyltransferase: H4075_18315.
  3-Oxo-OPC4-CoA => (+)-7-Isojasmonic acid CoA. (+)-7-Isojasmonic acid CoA + Acetyl-CoA <=> CoA + 3-Oxo-OPC4-CoA (R07899, EC 2.3.1.16). Catalysed by acetyl-CoA acyltransferase: H4075_18315.

Other genes on the map
  H4075_11795: phospholipase

This pathway is alpha-Linolenic acid metabolism - Lacibacter sediminis.
KEGG pathway lacs00592
Class: Metabolism > Lipid metabolism
